A KEGG organism pathway
Organism: Lactiplantibacillus kimchii CBA3606 (Prokaryotes > Bacteria > Bacilli > Lactobacillales)
Projected from a reference pathway through KEGG orthologs, so not all of it need apply to this organism.
Only part of this genome's gene assignments is listed here.

[Reactions]
* 2-Oxoadipate => Glutaryl-CoA. 2-Oxoadipate + CoA + NAD+ <=> Glutaryl-CoA + CO2 + NADH + H+ (R01933, EC 1.2.1.-). Catalysed by dihydrolipoyl dehydrogenase: lpdA (C5Z26_03365).

The pathway described above: Tryptophan metabolism - Lactiplantibacillus kimchii CBA3606
KEGG pathway lkc00380
Class: Metabolism > Amino acid metabolism
